Cobalamine/B12 biosynthesis in Rhodocytophaga rosea 172606-1

Genome GCF_010119975.1 (Bacteroidota); 6 of 24 orthologous groups present.

- CysG, Uroporphyrinogen-III C-methyltransferase (COG0007; EC 2.1.1.107): GXP67_RS13075 (WP_162443518.1, 251 aa), GXP67_RS16255 (WP_162444097.1, 260 aa)
- CobL, Precorrin-6B methylase 2 (COG2242; EC 2.1.1.132): GXP67_RS19305 (WP_162444645.1, 350 aa)
- PduO, Cob(II)alamin adenosyltransferase (COG2096; EC 2.5.1.17): GXP67_RS07335 (WP_162442533.1, 182 aa)
- CobU, Adenosyl cobinamide kinase/adenosyl cobinamide phosphate guanylyltransferase (COG2087; EC 2.7.7.62;EC 2.7.1.156): GXP67_RS32715 (WP_162447011.1, 173 aa)
- CobS, Cobalamin synthase CobS (adenosylcobinamide-GDP ribazoletransferase) (COG0368; EC 2.7.8.26): GXP67_RS32725 (WP_162447013.1, 263 aa)
- CobT, NaMN:DMB phosphoribosyltransferase (COG2038; EC 2.4.2.21): GXP67_RS32720 (WP_162447012.1, 344 aa)
Not found in this genome: CobF (COG2243), CobJ (COG1010), CobM (COG2875), CobK (COG2099), CobL (COG2241), CobH (COG2082), CobB (COG1797), CobN (COG1429), CobT2 (COG4547), BtuR (COG2109), CobQ (COG1492), CbiB (COG1270), CobY (COG2266), CbiK (COG4822), SirB (COG2138), CbiG (COG2073), CbiD (COG1903), CbiZ (COG1865)
